Coenzyme F420 biosynthesis in Nocardiopsis alborubida

Class: Cofactor biosynthesis. Proteins placed by automatic annotation (unreviewed entries).

Member: phosphoenolpyruvate guanylyltransferase (EC 2.7.7.105). Genes: cofC (HGB44_12970, A0A7X6MF41)
  phosphoenolpyruvate + GTP + H(+) = enolpyruvoyl-2-diphospho-5'-guanosine + diphosphate [RHEA:30519]
